ErbB signaling pathway - Lagenorhynchus albirostris (white-beaked dolphin)
KEGG pathway lalb04012
Organism: Lagenorhynchus albirostris (white-beaked dolphin) (Eukaryotes > Animals > Mammals > Artiodactyla)
Genes are placed on KEGG's reference pathway by orthology. The organism may not use every step.
Class: Environmental Information Processing > Signal transduction

The ErbB family of receptor tyrosine kinases (RTKs) couples binding of extracellular growth factor ligands to intracellular signaling pathways regulating diverse biologic responses, including proliferation, differentiation, cell motility, and survival. Ligand binding to the four closely related members of this RTK family -epidermal growth factor receptor (EGFR, also known as ErbB-1 or HER1), ErbB-2 (HER2), ErbB-3 (HER3), and ErbB-4 (HER4)-induces the formation of receptor homo- and heterodimers and the activation of the intrinsic kinase domain, resulting in phosphorylation on specific tyrosine residues (pY) within the cytoplasmic tail. Signaling effectors containing binding pockets for pY-containing peptides are recruited to activated receptors and induce the various signaling pathways. The Shc- and/or Grb2-activated mitogen-activated protein kinase (MAPK) pathway is a common target downstream of all ErbB receptors. Similarly, the phosphatidylinositol-3-kinase (PI-3K) pathway is directly or indirectly activated by most ErbBs. Several cytoplasmic docking proteins appear to be recruited by specific ErbB receptors and less exploited by others. These include the adaptors Crk, Nck, the phospholipase C gamma (PLCgamma), the intracellular tyrosine kinase Src, or the Cbl E3 ubiquitin protein ligase.

[Interactions and regulation (reference wiring, genes placed by orthology)]
- EGF activates EGFR.
- EGFR activates PLCG1/PLCG2, STAT5A/STAT5B, CRKL/CRK and SHC1 group (SHC1, SHC2, SHC3, SHC4) by phosphorylation.
- EGFR activates SRC and GRB2.
- PLCG1/PLCG2 is linked to CAMK2G group (CAMK2G, CAMK2A, CAMK2D, CAMK2B) via D-myo-Inositol 1,4,5-trisphosphate.
- PLCG1/PLCG2 is linked to PRKCA/PRKCB/PRKCG via Diacylglycerol.
- SRC activates PTK2 by phosphorylation.
- CRKL/CRK activates ABL1/ABL2.
- SHC1 group activates GRB2.
- GRB2 activates SOS2/SOS1.
- SOS2/SOS1 activates HRAS group (HRAS, KRAS, NRAS, 132518481 [HRAS]).
- HRAS group activates BRAF/RAF1/ARAF.
- BRAF/RAF1/ARAF activates MAP2K1/MAP2K2 by phosphorylation.
- MAP2K1/MAP2K2 activates MAPK3/MAPK1 by phosphorylation.
- MAPK3/MAPK1 activates MYC and ELK1 by phosphorylation.
- GRB2 activates GAB1.
- GAB1 activates PIK3CD group (PIK3CD, PIK3CB, PIK3CA, PIK3R3, PIK3R1, PIK3R2).
- PIK3CD group is linked to AKT3/AKT2/AKT1 via Phosphatidylinositol-3,4,5-trisphosphate.
- AKT3/AKT2/AKT1 activates MTOR by phosphorylation.
- AKT3/AKT2/AKT1 inhibits BAD, GSK3B, CDKN1B and CDKN1A by phosphorylation.
- MTOR activates RPS6KB1/RPS6KB2 by phosphorylation.
- MTOR inhibits EIF4EBP1 by phosphorylation.
- EGFR activates PLCG1/PLCG2, CBL/CBLB, STAT5A/STAT5B and CRKL/CRK by phosphorylation.
- EGFR activates SRC and GRB2.
- EGFR acts indirectly on NCK1.
- NCK1 activates PAK1 group (PAK1, PAK2, PAK3, PAK5, PAK6).
- PAK1 group acts indirectly on MAP2K4/MAP2K7.
- MAP2K4/MAP2K7 activates MAPK8/MAPK9/MAPK10 by phosphorylation.
- MAPK8/MAPK9/MAPK10 activates JUN and ELK1 by phosphorylation.
- TGFA activates EGFR.
- AREG activates EGFR.
- HBEGF activates EGFR and ERBB4.
- ERBB4 activates SHC1 group by phosphorylation.
- ERBB4 activates GRB2 and PIK3CD group.
- ERBB4 activates STAT5A/STAT5B by phosphorylation.
- EREG activates EGFR and ERBB4.
- ERBB2 activates SHC1 group by phosphorylation.
- ERBB2 activates GRB2.
- NRG2 activates ERBB3 and ERBB4.
- ERBB3 activates PIK3CD group.
- The complex of ERBB3 + ERBB2 activates SHC1 group by phosphorylation.
- The complex of ERBB3 + ERBB2 activates GRB2.
- NRG3 activates ERBB4.
- NRG4 activates ERBB4.
- The complex of ERBB4 + ERBB2 activates SHC1 group by phosphorylation.
- The complex of ERBB4 + ERBB2 activates GRB2 and PIK3CD group.

[Genes]
- PIK3CD (132515254): phosphatidylinositol-4,5-bisphosphate 3-kinase catalytic subunit alpha/beta/delta [K00922; EC 2.7.1.153]
- PIK3CB (132520904): phosphatidylinositol-4,5-bisphosphate 3-kinase catalytic subunit alpha/beta/delta [K00922; EC 2.7.1.153]
- PIK3CA (132521007): phosphatidylinositol-4,5-bisphosphate 3-kinase catalytic subunit alpha/beta/delta [K00922; EC 2.7.1.153]
- PLCG1 (132506479): phosphatidylinositol phospholipase C, gamma-1 [K01116; EC 3.1.4.11]
- BAD (132525683): Bcl-2-antagonist of cell death [K02158]
- PIK3R3 (132514819): phosphoinositide-3-kinase regulatory subunit alpha/beta/delta [K02649]
- PIK3R1 (132516864): phosphoinositide-3-kinase regulatory subunit alpha/beta/delta [K02649]
- PIK3R2 (132517475): phosphoinositide-3-kinase regulatory subunit alpha/beta/delta [K02649]
- PRKCA (132511773): classical protein kinase C alpha type [K02677; EC 2.7.11.13]
- 132518481: GTPase HRas [K02833]
- HRAS (132525489): GTPase HRas [K02833]
- GSK3B (132521175): glycogen synthase kinase 3 beta [K03083; EC 2.7.11.26]
- SOS2 (132516433): son of sevenless [K03099]
- SOS1 (132531041): son of sevenless [K03099]
- EGF (132519463): epidermal growth factor [K04357]
- EGFR (132524903): epidermal growth factor receptor [K04361; EC 2.7.10.1]
- GRB2 (132511727): growth factor receptor-bound protein 2 [K04364]
- BRAF (132524511): B-Raf proto-oncogene serine/threonine-protein kinase [K04365; EC 2.7.11.1]
- RAF1 (132526780): RAF proto-oncogene serine/threonine-protein kinase [K04366; EC 2.7.11.1]
- MAP2K1 (132522244): mitogen-activated protein kinase kinase 1 [K04368; EC 2.7.12.2]
- MAP2K2 (132517752): mitogen-activated protein kinase kinase 2 [K04369; EC 2.7.12.2]
- MAPK3 (132504703): mitogen-activated protein kinase 1/3 [K04371; EC 2.7.11.24]
- MAPK1 (132532361): mitogen-activated protein kinase 1/3 [K04371; EC 2.7.11.24]
- ELK1 (132513714): ETS domain-containing protein Elk-1 [K04375]
- MYC (132507886): Myc proto-oncogene protein [K04377]
- PAK1 (132526184): p21-activated kinase 1 [K04409; EC 2.7.11.1]
- PAK2 (132521112): p21-activated kinase 2 [K04410; EC 2.7.11.1]
- MAP2K4 (132511165): mitogen-activated protein kinase kinase 4 [K04430; EC 2.7.12.2]
- MAP2K7 (132517682): mitogen-activated protein kinase kinase 7 [K04431; EC 2.7.12.2]
- CRKL (132503985): C-crk adapter molecule crk [K04438]
- CRK (132511281): C-crk adapter molecule crk [K04438]
- MAPK8 (132507378): mitogen-activated protein kinase 8/9/10 (c-Jun N-terminal kinase) [K04440; EC 2.7.11.24]
- MAPK9 (132517357): mitogen-activated protein kinase 8/9/10 (c-Jun N-terminal kinase) [K04440; EC 2.7.11.24]
- MAPK10 (132519247): mitogen-activated protein kinase 8/9/10 (c-Jun N-terminal kinase) [K04440; EC 2.7.11.24]
- JUN (132514741): transcription factor AP-1 [K04448]
- AKT3 (132508501): RAC serine/threonine-protein kinase [K04456; EC 2.7.11.1]
- AKT2 (132510312): RAC serine/threonine-protein kinase [K04456; EC 2.7.11.1]
- AKT1 (132520052): RAC serine/threonine-protein kinase [K04456; EC 2.7.11.1]
- CAMK2G (132507250): calcium/calmodulin-dependent protein kinase (CaM kinase) II [K04515; EC 2.7.11.17]
- CAMK2A (132517212): calcium/calmodulin-dependent protein kinase (CaM kinase) II [K04515; EC 2.7.11.17]
- CAMK2D (132519993): calcium/calmodulin-dependent protein kinase (CaM kinase) II [K04515; EC 2.7.11.17]
- CAMK2B (132524869): calcium/calmodulin-dependent protein kinase (CaM kinase) II [K04515; EC 2.7.11.17]
- RPS6KB1 (132511685): ribosomal protein S6 kinase beta [K04688; EC 2.7.11.1]
- RPS6KB2 (132525571): ribosomal protein S6 kinase beta [K04688; EC 2.7.11.1]
- CBL (132525422): E3 ubiquitin-protein ligase CBL [K04707; EC 2.3.2.27]
- ERBB2 (132511791): receptor tyrosine-protein kinase erbB-2 [K05083; EC 2.7.10.1]
- ERBB3 (132529433): receptor tyrosine-protein kinase erbB-3 [K05084; EC 2.7.10.1]
- ERBB4 (132522123): receptor tyrosine-protein kinase erbB-4 [K05085; EC 2.7.10.1]
- NRG2 (132517118): neuregulin 2 [K05456]
- NRG3 (132506878): neuregulin 3 [K05457]
- NRG4 (132523549): neuregulin 4 [K05458]
- SRC (132504717): tyrosine-protein kinase Src [K05704; EC 2.7.10.2]
- PTK2 (132508007): (RefSeq) focal adhesion kinase 1 isoform X1 [K05725; EC 2.7.10.2]
- PAK3 (132513594): p21-activated kinase 3 [K05733; EC 2.7.11.1]
- PAK6 (132519133): p21-activated kinase 6 [K05735; EC 2.7.11.1]
- PAK5 (132505273): p21-activated kinase 5 [K05736; EC 2.7.11.1]
- PLCG2 (132509732): phosphatidylinositol phospholipase C, gamma-2 [K05859; EC 3.1.4.11]
- SHC1 (132513092): SHC-transforming protein 1 [K06279]
- ABL1 (132523271): abelson tyrosine-protein kinase 1 [K06619; EC 2.7.10.2]
- CDKN1B (132529832): cyclin-dependent kinase inhibitor 1B [K06624]
- CDKN1A (132527291): cyclin-dependent kinase inhibitor 1A [K06625]
- MTOR (132515236): serine/threonine-protein kinase mTOR [K07203; EC 2.7.11.1]
- EIF4EBP1 (132512663): eukaryotic translation initiation factor 4E binding protein 1 [K07205]
- NCK1 (132520917): NCK adaptor protein 1 [K07365]
- KRAS (132529771): GTPase KRas [K07827]
- NRAS (132514489): GTPase NRas [K07828]
- HBEGF (132517123): heparin-binding EGF-like growth factor [K08523]
- TGFA (132531253): transforming growth factor, alpha [K08774]
- ARAF (132514107): A-Raf proto-oncogene serine/threonine-protein kinase [K08845; EC 2.7.11.1]
- ABL2 (132510442): abelson tyrosine-protein kinase 2 [K08887; EC 2.7.10.2]
- GAB1 (132519687): GRB2-associated-binding protein 1 [K09593]
- AREG (132519288): amphiregulin [K09782]
- EREG (132519289): epiregulin [K09784]
- STAT5A (132510667): signal transducer and activator of transcription 5A [K11223]
- STAT5B (132511567): signal transducer and activator of transcription 5B [K11224]
- SHC2 (132517863): SHC-transforming protein 2 [K17447]
- SHC3 (132522995): SHC-transforming protein 3 [K17448]
- SHC4 (132520784): SHC-transforming protein 4 [K17449]
- PRKCB (132504690): classical protein kinase C beta type [K19662; EC 2.7.11.13]
- PRKCG (132509757): classical protein kinase C gamma type [K19663; EC 2.7.11.13]
- CBLB (132521221): E3 ubiquitin-protein ligase CBL-B [K22517; EC 2.3.2.27]
